Organism: Parafrankia irregularis. Proteins placed by automatic annotation (unreviewed entries).

Sub-pathway: D-ribose 5-phosphate from beta-D-ribopyranose
Step 2 of 2: ribokinase (EC 2.7.1.15). Genes: rbsK (Ga0074812_12915, A0A0S4QWF4)
  D-ribose + ATP = D-ribose 5-phosphate + ADP + H(+) [RHEA:13697]

Pathway: D-ribose degradation (carbohydrate metabolism) in Parafrankia irregularis.
